L-threonine biosynthesis in Parasedimentitalea marina

Class: Amino-acid biosynthesis. Proteins placed by automatic annotation (unreviewed entries).

Sub-pathway: L-threonine from L-aspartate
Step 1 of 5: aspartate kinase (EC 2.7.2.4). Genes: EBB79_14930 (A0A3T0N4U7)
  L-aspartate + ATP = 4-phospho-L-aspartate + ADP [RHEA:23776]
Step 2 of 5: aspartate-semialdehyde dehydrogenase (EC 1.2.1.11). Genes: asd (EBB79_00415, A0A3T0MXL0)
  L-aspartate 4-semialdehyde + phosphate + NADP(+) = 4-phospho-L-aspartate + NADPH + H(+) [RHEA:24284]
Step 5 of 5: threonine synthase (EC 4.2.3.1). Genes: EBB79_04455 (A0A3T0MZL9)
  O-phospho-L-homoserine + H2O = L-threonine + phosphate [RHEA:10840]

Not placed at a step:
Other members. Genes: EBB79_05700 (A0A3T0N085)
